Dimethylallyl diphosphate biosynthesis in Anoxybacteroides amylolyticum

Class: Isoprenoid biosynthesis. Proteins placed by automatic annotation (unreviewed entries).

Sub-pathway: dimethylallyl diphosphate from (2E)-4-hydroxy-3-methylbutenyl diphosphate
Step 1 of 1: 4-hydroxy-3-methylbut-2-enyl diphosphate reductase (EC 1.17.7.4). Genes: ispH (GFC30_2672, A0A160F4P6)
  isopentenyl diphosphate + 2 oxidized [2Fe-2S]-[ferredoxin] + H2O = (2E)-4-hydroxy-3-methylbut-2-enyl diphosphate + 2 reduced [2Fe-2S]-[ferredoxin] + 2 H(+) [RHEA:24488]
  dimethylallyl diphosphate + 2 oxidized [2Fe-2S]-[ferredoxin] + H2O = (2E)-4-hydroxy-3-methylbut-2-enyl diphosphate + 2 reduced [2Fe-2S]-[ferredoxin] + 2 H(+) [RHEA:24825]
